Two-component system - Fusobacterium vincentii 3_1_36A2
KEGG pathway fnc02020
Organism: Fusobacterium vincentii 3_1_36A2 (Prokaryotes > Bacteria > Fusobacteriota > Fusobacterium)
The steps and any description are KEGG's general ones. This genome's genes are matched to them by orthology.
Class: Environmental Information Processing > Signal transduction

Two-component signal transduction systems enable bacteria to sense, respond, and adapt to changes in their environment or in their intracellular state. Each two-component system consists of a sensor protein-histidine kinase (HK) and a response regulator (RR). In the prototypical two-component pathway, the sensor HK phosphorylates its own conserved His residue in response to a signal(s) in the environment. Subsequently, the phosphoryl group of HK is transferred onto a specific Asp residue on the RR. The activated RR can then effect changes in cellular physiology, often by regulating gene expression. Two-component pathways thus often enable cells to sense and respond to stimuli by inducing changes in transcription.

Interactions and regulation (reference wiring, genes placed by orthology)
  HMPREF0946_00713 [arlS] activates HMPREF0946_00714 [arlR] by phosphorylation.
  HMPREF0946_01493 [yesM] activates HMPREF0946_01494 [yesN] by phosphorylation.

Genes
  HMPREF0946_01845: hypothetical protein [K07793]
  HMPREF0946_01844: hypothetical protein [K07794]
  HMPREF0946_01843: hypothetical protein [K07795]
  HMPREF0946_00713: hypothetical protein [K18940; EC 2.7.13.3]
  HMPREF0946_00714: hypothetical protein [K18941]
  HMPREF0946_00993: [citrate (Pro-3S)-lyase] ligase [K01910; EC 6.2.1.22]
  HMPREF0946_02023: citrate lyase acyl carrier protein [K01646]
  HMPREF0946_00990: citrate lyase acyl carrier protein [K01646]
  HMPREF0946_02024: citrate (Pro-3S)-lyase, beta subunit [K01644; EC 4.1.3.34]
  HMPREF0946_00989: citrate (Pro-3S)-lyase, beta subunit [K01644; EC 4.1.3.34]
  HMPREF0946_02025: citrate lyase, alpha subunit [K01643; EC 2.8.3.10]
  HMPREF0946_00988: citrate lyase, alpha subunit [K01643; EC 2.8.3.10]
  HMPREF0946_00994: holo-ACP synthase CitX [K05964; EC 2.7.7.61]
  HMPREF0946_02022: triphosphoribosyl-dephospho-CoA synthase CitG [K05966; EC 2.4.2.52]
  HMPREF0946_00732: hypothetical protein [K01915; EC 6.3.1.2]
  HMPREF0946_01605: 3-oxoacid CoA-transferase, A subunit [K01034; EC 2.8.3.8, 2.8.3.9]
  HMPREF0946_01604: 3-oxoacid CoA-transferase, B subunit [K01035; EC 2.8.3.8, 2.8.3.9]
  HMPREF0946_01606: TIGR00366 family protein [K02106]
  HMPREF0946_00048: acetyl-CoA C-acetyltransferase [K00626; EC 2.3.1.9]
  HMPREF0946_00155: RNA polymerase sigma-54 factor [K03092]
  HMPREF0946_00407: hypothetical protein [K10914]
  HMPREF0946_01413: glutaminase [K01425; EC 3.5.1.2]
  HMPREF0946_01493: hypothetical protein [K07718; EC 2.7.13.3]
  HMPREF0946_01494: hypothetical protein [K07720]
  HMPREF0946_00726: hypothetical protein [K12340]
